FMN biosynthesis in Renibacterium salmoninarum ATCC 33209

Class: Cofactor biosynthesis. Proteins placed by automatic annotation (unreviewed entries).

Sub-pathway: FMN from riboflavin (ATP route)
Step 1 of 1: riboflavin kinase (EC 2.7.1.26); FAD synthase (EC 2.7.7.2). Genes: RSal33209_0668 (A9WPX0)
  riboflavin + ATP = FMN + ADP + H(+) [RHEA:14357]
  FMN + ATP + H(+) = FAD + diphosphate [RHEA:17237]
